Organism: Alloprevotella tannerae ATCC 51259
Category: Metabolite Pathway / Metabolic
Propagated by homology from SMP0000783

## Summary
2,3-Dihydroxybenzoate is created from chorismate through isochorismate and 2,3-dihydroxy-2,3-dihydrobenzoate. The biosynthesis of 2,3-dihydroxybenzoate starts from chorismate being converted into isochorismate through isochorismate synthase entC. The N-terminal isochorismate lyase domain of EntB adds hydrogen to the pyruvate group of isochorismate to create 2,3-dihydro-2,3-dihydroxybenzoate. this latter compound to 2,3-dihydroxybenzoate is then converted by the catalyzation of EntA dehydrogenase. This compound then interacts with L-serine and ATP through the enterobactin synthase protein complex resulting in the production of enterobactin. Enterobactin is exported into the periplasmic space through the enterobactin exporter entS. Enterobactin is then exported into the environment through the outer membrane protein TolC. In the environment, enterobactin reacts with iron to produce ferric enterobactin. It is then imported into the periplasmic space through a ferric enterobactin outer membrane transport complex. Ferric enterobactin continues it's journey and enters the cytoplasm via a ferric enterobactin ABC transporter. Once inside the cytoplasm, ferric enterobactin spontaneously releases the iron ion from the enterobactin. Alternatively, it can react with water through an enterochelin esterase resulting in the release of 2,3-dihydroxybenzoylserine, Fe3+, and hydrogen ions.

## Proteins
3-oxoacyl-[acyl-carrier-protein] reductase; Uncharacterized protein

## Genes in the diagram
fucP, GCWU000325_01945, GCWU000325_02532, GCWU000325_00045, GCWU000325_00044, GCWU000325_00230, GCWU000325_00667, GCWU000325_01094, GCWU000325_01132, GCWU000325_00970, fabG, GCWU000325_01892, GCWU000325_01154

## Compounds and other labels in the diagram
(2,3-Dihydroxybenzoyl)adenylic acid; (2S,3S)-2,3-dihydroxy-2,3-dihydrobenzoate; 2,3-Dihydroxybenzoic acid; 2,3-Dihydroxybenzoylserine; Adenosine diphosphate; Adenosine monophosphate; Adenosine triphosphate; Chorismate; enterobactin; Ferric enterobactin; Hydrogen Ion; isochorismate; L-Serine; NAD; NADH; Protein; Pyrophosphate; Pyruvic acid; Sodium; Water

Pathway: Biosynthesis of Siderophore Group Nonribosomal Peptides (SMP0643902)